Organism: Triticum urartu

Inferred computationally, by protein orthology, from the curated rice pathway; names of forms and residue numbers follow that pathway's proteins.

Steps:

(1) ribose-phosphate diphosphokinase
Equation: ATP + R5P → AMP + PRPP
Compartment: cytosol
Enzyme or catalyst: ribose phosphate diphosphokinase, ribose phosphate diphosphokinase activity (EC 2.7.6.1)
Where:
  R5P = D-ribofuranose 5-phosphate(2-)
  PRPP = 5-O-phosphonato-alpha-D-ribofuranosyl diphosphate(5-)
  ribose phosphate diphosphokinase = any of LOC125544725, LOC125525956, LOC125514180, LOC125514350

Members (4): LOC125514180, LOC125514350, LOC125525956, LOC125544725

Pathway: PRPP biosynthesis I
Plant Reactome R-TUR-1119278

Part of: Nucleotide metabolism